Cell cycle organisation > organellar DNA replication > DNA recombination
Malus domestica, MapMan bin assignment (PLAZA 5.0)

Identifier: 13.5.7
Parent bin: Cell cycle organisation > organellar DNA replication
Child terms with annotated genes: Cell cycle organisation > organellar DNA replication > DNA recombination > recombination mediator (Whirly) (3); Cell cycle organisation > organellar DNA replication > DNA recombination > recombination mediator (RAD52) (1); Cell cycle organisation > organellar DNA replication > DNA recombination > Holliday junction resolvase (MOC1) (2)

Cell cycle organisation > organellar DNA replication > DNA recombination > recombination mediator (Whirly) (3):
MD05G1005800, MD13G1078000, MD16G1077800

Cell cycle organisation > organellar DNA replication > DNA recombination > recombination mediator (RAD52) (1):
- MD05G1000800

Cell cycle organisation > organellar DNA replication > DNA recombination > Holliday junction resolvase (MOC1) (2):
MD00G1134800 MD00G1148000
